Benzoate degradation - Alteromonas naphthalenivorans
KEGG pathway alt00362
Organism: Alteromonas naphthalenivorans (Prokaryotes > Bacteria > other Gammaproteobacteria > Alteromonas)
Derived from the reference map by orthology, which does not show that the pathway is active here.
Class: Metabolism > Xenobiotics biodegradation and metabolism

[Reactions]
* 3-Oxoadipyl-CoA => Succinyl-CoA + Acetyl-CoA. Succinyl-CoA + Acetyl-CoA <=> CoA + 3-Oxoadipyl-CoA (R00829, EC 2.3.1.16). Catalysed by acetyl-CoA acyltransferase: fadI (ambt_12360), fadA (ambt_15570), ambt_06580.
* Parapyruvate => Pyruvate. Parapyruvate <=> 2 Pyruvate (R00008, EC 4.1.3.17). Catalysed by 4-hydroxy-4-methyl-2-oxoglutarate aldolase: ambt_19680.
* 3-Hydroxypimeloyl-CoA => 3-Oxopimeloyl-CoA. 3-Hydroxypimeloyl-CoA + NAD+ <=> 3-Oxopimeloyl-CoA + NADH + H+ (R05305, EC 1.1.1.35). Catalysed by 3-hydroxyacyl-CoA dehydrogenase / enoyl-CoA hydratase / 3-hydroxybutyryl-CoA epimerase: fadJ (ambt_12355); 3-hydroxyacyl-CoA dehydrogenase / enoyl-CoA hydratase / 3-hydroxybutyryl-CoA epimerase / enoyl-CoA isomerase: fadB (ambt_15565); 3-hydroxyacyl-CoA dehydrogenase: ambt_06575.
* 3-Oxopimeloyl-CoA => Glutaryl-CoA. 3-Oxopimeloyl-CoA + CoA <=> Glutaryl-CoA + Acetyl-CoA (R05586, EC 2.3.1.16). Catalysed by acetyl-CoA acyltransferase: fadI, fadA, ambt_06580.
* Crotonoyl-CoA => (S)-3-Hydroxybutanoyl-CoA. (S)-3-Hydroxybutanoyl-CoA <=> Crotonoyl-CoA + H2O (R03026, EC 4.2.1.17). Catalysed by 3-hydroxyacyl-CoA dehydrogenase / enoyl-CoA hydratase / 3-hydroxybutyryl-CoA epimerase: fadJ; 3-hydroxyacyl-CoA dehydrogenase / enoyl-CoA hydratase / 3-hydroxybutyryl-CoA epimerase / enoyl-CoA isomerase: fadB.
* Acetoacetyl-CoA => Acetyl-CoA. 2 Acetyl-CoA <=> CoA + Acetoacetyl-CoA (R00238, EC 2.3.1.16, 2.3.1.9). Catalysed by acetyl-CoA C-acetyltransferase: ambt_10270, ambt_06580; acetyl-CoA acyltransferase: fadI, fadA, ambt_06580.
* Glutaconyl-1-CoA => Crotonoyl-CoA. Glutaconyl-1-CoA <=> Crotonoyl-CoA + CO2 (R03028, EC 1.3.8.6, 7.2.4.5). Catalysed by carboxybiotin decarboxylase: ambt_13060.
* 4-Carboxy-4-hydroxy-2-oxoadipate <=> Oxaloacetate + Pyruvate (R00350, EC 4.1.3.17). Catalysed by 4-hydroxy-4-methyl-2-oxoglutarate aldolase: ambt_19680.

[Compounds on the reference map, across all species]
Pyruvate; Acetyl-CoA; Oxaloacetate; Acetaldehyde; Catechol; Succinyl-CoA; Phenol; 4-Hydroxybenzoate; Benzoate; 2,3-Dihydroxybenzoate; 3,4-Dihydroxybenzoate; Acetoacetyl-CoA; Benzoyl-CoA; Glutaryl-CoA; Hydroquinone; 3-Hydroxybenzoate; 2-Hydroxy-2,4-pentadienoate; 2,5-Dihydroxybenzoate; 2-Hydroxymuconate semialdehyde; 3-Oxoadipate; Crotonoyl-CoA; Pimeloyl-CoA; (S)-3-Hydroxybutanoyl-CoA; 3-Carboxy-cis,cis-muconate; 2-Carboxy-2,5-dihydro-5-oxofuran-2-acetate; Benzene; Resorcinol; 2-Maleylacetate; 3-Oxoadipyl-CoA; Glutaconyl-1-CoA; cis,cis-Muconate; 2-Hydroxymuconate; 4-Methoxybenzoate; Benzene-1,2,4-triol; 4-Hydroxybenzoyl-CoA; gamma-Oxalocrotonate; 2-Oxo-2,3-dihydrofuran-5-acetate; 4-Hydroxy-2-oxopentanoate; 2-Pyrone-4,6-dicarboxylate; 3-Hydroxy-cis,cis-muconate; cis-1,2-Dihydrobenzene-1,2-diol; 4-Carboxy-4-hydroxy-2-oxoadipate; (1E,3E)-4-Hydroxybuta-1,3-diene-1,2,4-tricarboxylate; (1E)-4-Oxobut-1-ene-1,2,4-tricarboxylate; 3-Carboxy-2-hydroxymuconate semialdehyde; 4-Carboxy-2-hydroxymuconate semialdehyde; 3-Carboxy-2,5-dihydro-5-oxofuran-2-acetate; 2-Hydroxy-2-hydropyrone-4,6-dicarboxylate; Parapyruvate; 4-Methylene-2-oxoglutarate; (1R,6S)-1,6-Dihydroxycyclohexa-2,4-diene-1-carboxylate; Cyclohexa-1,5-diene-1-carbonyl-CoA; 2-Aminobenzenesulfonate; 3-Sulfocatechol; 3-Hydroxypimeloyl-CoA; 3-Oxopimeloyl-CoA; 6-Carboxyhex-2-enoyl-CoA; 6-Hydroxycyclohex-1-ene-1-carbonyl-CoA; Cyclohexa-2,5-diene-1-carbonyl-CoA; Cyclohexa-1,4-diene-1-carbonyl-CoA; Cyclohex-1-ene-1-carbonyl-CoA; 2-Hydroxycyclohexane-1-carbonyl-CoA; 2-Oxocyclohexane-1-carbonyl-CoA; 6-Oxocyclohex-1-ene-1-carbonyl-CoA; Cyclohexane-1-carboxylate; Cyclohexane-1-carbonyl-CoA; 5-Carboxy-2-pentenoyl-CoA; (S)-5-Oxo-2,5-dihydrofuran-2-acetate; 3,4-Didehydroadipyl-CoA; 3,4-Didehydroadipyl-CoA semialdehyde; 2,3-Epoxy-2,3-dihydrobenzoyl-CoA; 2,6-Dihydroxybenzoate
